One subsystem of 2315334.3 (emmamglass/ProbioticsAndWomensHealth), a genome-scale metabolic model of Helicobacter burdigaliensis: 12 reactions and 11 genes.
The model file names no subsystems; reactions are grouped by the subsystem or pathway that their identifiers have in BiGG, VMH, KEGG or MetaCyc, so a group may be only a fragment of its pathway.
Identifiers like nis:NIS_1493 are KEGG genes, often of other species, which seem to stand in for this genome's matching genes.

1. Atp:Nicotinamide-Nucleotide Adenylyltransferase, Nucleus, EC 2.7.7.1, 2.7.7.18
   Nicotinamide ribonucleotide + ATP ⇌ NAD + PPi  (cytosol)
   Genes: nis:NIS_1493 or wsu:WS0670

2. Nicotinamide ribonucleotide phosphohydrolase, EC 3.1.3.5
   H2O + Nicotinamide ribonucleotide ⇌ N-Ribosylnicotinamide + Phosphate  (cytosol)
   Genes: cso:CLS_31860 or had:CDV25_00060

3. Nicotinamide-D-ribonucleotide amidohydrolase, EC 3.5.1.42
   H2O + Nicotinamide ribonucleotide ⇌ NH3 + Nicotinate ribonucleotide  (cytosol)
   Genes: had:CDV25_09370

4. Atp:Nicotinamide-Nucleotide Adenylyltransferase, Nucleus, EC 2.7.7.1, 2.7.7.18
   Nicotinate ribonucleotide + ATP → Deamido-NAD + PPi  (cytosol)
   Genes: nis:NIS_1493 or wsu:WS0670

5. Nad(+) Synthetase, EC 6.3.1.5, 6.3.5.1
   ATP + NH3 + Deamido-NAD → NAD + PPi + AMP + 2 H+  (cytosol)
   Genes: had:CDV25_06005

6. Nicotinate D-ribonucleotide phosphohydrolase, EC 3.1.3.5
   H2O + Nicotinate ribonucleotide → Nicotinate D-ribonucleoside + Phosphate  (cytosol)
   Genes: cso:CLS_31860 or had:CDV25_00060

7. Nicotinate Phosphoribosyltransferase, EC 2.4.2.11
   PPi + Nicotinate ribonucleotide ⇌ Niacin + PRPP  (cytosol)
   Genes: aaxa:NCTC10138_01451

8. L-Aspartate Oxidase, EC 1.4.3.16
   O2 + L-Aspartate → Iminoaspartate + H2O2  (cytosol)
   Genes: had:CDV25_04545

9. Quinolinate Synthase, EC 2.5.1.72
   Glycerone-phosphate + Iminoaspartate → 2 H2O + Phosphate + H+ + Quinolinate  (cytosol)
   Genes: saga:M5M_19155 or had:CDV25_01580

10. Rxnbwi-19.X, EC 2.7.1.23
   ATP + NAD ⇌ NADP + ADP + H+  (cytosol)
   Genes: had:CDV25_09815

11. Nicotinamide D-ribonucleotide phosphoribohydrolase, EC 3.2.2.14, 3.2.2.6
   H2O + Nicotinamide ribonucleotide ⇌ H+ + ribose-5-phosphate + Nicotinamide  (cytosol)

12. Nicotinamide D-Ribonucleotide Phosphoribohydrolase, EC 3.2.2.14
   H2O + Nicotinamide ribonucleotide ⇌ H+ + Nicotinamide + alpha-D-Ribose 5-phosphate  (cytosol)

Subsystem: Nicotinate and nicotinamide metabolism